# Protein biosynthesis > aminoacyl-tRNA synthetase activities > glutamyl-tRNA-dependent amidotransferase complex

Organism: Physcomitrium patens
Source: MapMan bin assignment (MapMan store resource 542)

Protein biosynthesis > aminoacyl-tRNA synthetase activities > glutamyl-tRNA-dependent amidotransferase complex > component GatA (3):
pp3c27_1950v3.1 pp3c16_16670v3.1 pp3s32_288v3.1

Protein biosynthesis > aminoacyl-tRNA synthetase activities > glutamyl-tRNA-dependent amidotransferase complex > component GatB (2):
- pp3c21_8670v3.1
- pp3s32_289v3.1

Protein biosynthesis > aminoacyl-tRNA synthetase activities > glutamyl-tRNA-dependent amidotransferase complex > component GatC (2):
pp3c2_33430v3.1 pp3s32_288v3.1

Identifier: 17.2.8
Parent bin: Protein biosynthesis > aminoacyl-tRNA synthetase activities
Child terms with annotated genes: Protein biosynthesis > aminoacyl-tRNA synthetase activities > glutamyl-tRNA-dependent amidotransferase complex > component GatA (3); Protein biosynthesis > aminoacyl-tRNA synthetase activities > glutamyl-tRNA-dependent amidotransferase complex > component GatB (2); Protein biosynthesis > aminoacyl-tRNA synthetase activities > glutamyl-tRNA-dependent amidotransferase complex > component GatC (2)
